Organism: Calamus simplicifolius
Source: MapMan bin assignment (PLAZA 5.0)

Genes assigned to this bin (11):
CALSI_Maker00000236, CALSI_Maker00011288, CALSI_Maker00018181, CALSI_Maker00019555, CALSI_Maker00020374, CALSI_Maker00033872, CALSI_Maker00034163, CALSI_Maker00042763, CALSI_Maker00046306, CALSI_Maker00047740, CALSI_Maker00048056

MapMan bin: Protein modification > phosphorylation > CK protein kinase superfamily > protein kinase (CKL)
Identifier: 18.4.4.1
Parent bin: Protein modification > phosphorylation > CK protein kinase superfamily
